GDP-alpha-D-mannose biosynthesis in Pneumocystis jirovecii RU7

Class: Nucleotide-sugar biosynthesis. Proteins placed by automatic annotation (unreviewed entries).

Sub-pathway: alpha-D-mannose 1-phosphate from D-fructose 6-phosphate
Step 1 of 2: mannose-6-phosphate isomerase (EC 5.3.1.8). Genes: T551_03552 (A0A0W4ZCX5)
  D-mannose 6-phosphate = D-fructose 6-phosphate [RHEA:12356]
Step 2 of 2: phosphomannomutase (EC 5.4.2.8). Genes: T551_00834 (A0A0W4ZUV0)
  alpha-D-mannose 1-phosphate = D-mannose 6-phosphate [RHEA:11140]

Sub-pathway: GDP-alpha-D-mannose from alpha-D-mannose 1-phosphate (GTP route)
Step 1 of 1: mannose-1-phosphate guanylyltransferase (EC 2.7.7.13). Genes: T551_02665 (A0A0W4ZIP4)
  alpha-D-mannose 1-phosphate + GTP + H(+) = GDP-alpha-D-mannose + diphosphate [RHEA:15229]
